Organism: Evansella cellulosilytica DSM 2522. Proteins placed by automatic annotation (unreviewed entries).

Sub-pathway: D-fructose 6-phosphate from N-acetylneuraminate
Step 5 of 5: glucosamine-6-phosphate deaminase (EC 3.5.99.6). Genes: nagB (Bcell_3696, E6TT28)
  alpha-D-glucosamine 6-phosphate + H2O = beta-D-fructose 6-phosphate + NH4(+) [RHEA:12172]

Pathway: N-acetylneuraminate degradation (amino-sugar metabolism) in Evansella cellulosilytica DSM 2522.
